A KEGG organism pathway
Organism: Mesocricetus auratus (golden hamster) (Eukaryotes > Animals > Mammals > Rodents)
Derived from the reference map by orthology, which does not show that the pathway is active here.

Interactions and regulation (reference wiring, genes placed by orthology)
* Triiodothyronine activates the complex of Itgb3 + Itgav.
* The complex of Itgb3 + Itgav indirectly activates Plcb1 group (Plcb1, Plcb3, Plcb4, Plcb2, Plcd3, Plcd1, Plcd4, Plce1, Plcg1, Plcg2, Plcz1) and Hras group (Hras, Kras, Nras, 121137054 [NRAS]).
* Hras group activates Raf1.
* Raf1 activates Map2k1/Map2k2 by phosphorylation.
* Map2k1/Map2k2 activates Mapk1/Mapk3 by phosphorylation.
* Mapk1/Mapk3 activates Stat1, Tp53, Esr1 and Thrb by phosphorylation.
* Mapk1/Mapk3 activates Atp1a1 group (Atp1a1, Atp1a3, Atp1a2, Atp1b1, Atp1b2, Atp1b3, Atp1b4, Fxyd2, 101844581 [ATP1A]).
* Plcb1 group activates D-myo-Inositol 1,4,5-trisphosphate and Diacylglycerol.
* Diacylglycerol activates Prkca/Prkcb/Prkcg.
* Prkca/Prkcb/Prkcg indirectly activates Mapk1/Mapk3.
* Prkca/Prkcb/Prkcg activates Slc9a1 by phosphorylation.
* 3',5'-Cyclic AMP activates Prkaca/Prkacb.
* Prkaca/Prkacb activates Map2k1/Map2k2.
* The complex of Ncor1 + Sin3a + Hdac1 group (Hdac1, Hdac2, Hdac3, 121139983 [HDAC1_2]) binds the complex of Thra/Thrb + Rxra/Rxrb/Rxrg.
* Triiodothyronine binds Thra/Thrb.
* Thyroxine activates the complex of Itgb3 + Itgav.
* Calcium cation activates Prkca/Prkcb/Prkcg.
* The complex of Kat2a/Kat2b + Ncoa1/Ncoa2/Ncoa3 + Ep300/Crebbp binds the complex of Thra/Thrb + Rxra/Rxrb/Rxrg.
* The complex of Med4 group (Med4, Med12, Med12l, Med13, Med13l, Med14, Med16, Med17, Med24, Med27, Med30) + Med1 + Med4 group binds the complex of Thra/Thrb + Rxra/Rxrb/Rxrg.
* Triiodothyronine activates the complex of Itgb3 + Itgav.
* The complex of Itgb3 + Itgav activates Src.
* Src activates Pik3cb group (Pik3cb, Pik3cd, Pik3ca, Pik3r2, Pik3r1, 101831400 [PIK3R1_2_3]) by phosphorylation.
* Pik3cb group indirectly activates Atp1a1 group.
* Pik3cb group activates Phosphatidylinositol-3,4,5-trisphosphate.
* Pik3cb group activates Thra.
* Pik3cb group indirectly induces expression of Rcan2 and Hif1a.
* Phosphatidylinositol-3,4,5-trisphosphate activates Akt1/Akt3/Akt2.
* Akt1/Akt3/Akt2 activates Mdm2/121134106 [MDM2], Tbc1d4 and Pfkfb2 by phosphorylation.
* Akt1/Akt3/Akt2 inhibits Gsk3b, Tsc2, Bad, Foxo1 and Casp9 by phosphorylation.
* Tsc2 inhibits Rheb.
* Rheb activates Mtor.
* Gsk3b inhibits Ctnnb1 by phosphorylation.
* Mdm2/121134106 [MDM2] inhibits Tp53.
* Hif1a induces expression of Slc2a1 and Pfkm/Pfkl/Pfkp.
* Thrb induces expression of Ccnd1, Gata4, Rcan1, Hif1a, Myc, 101825281 [MYH6_7]/106022467 [MYH6_7], Atp2a1/Atp2a3/Atp2a2, Pln, Wnt4 and Ctnnb1.
* Triiodothyronine binds Thrb and Thra.
* Thrb activates Pik3cb group.
* Pdpk1 activates Akt1/Akt3/Akt2.
* Thra induces expression of 101825281 [MYH6_7]/106022467 [MYH6_7], Atp2a1/Atp2a3/Atp2a2, Pln, Wnt4, Ctnnb1, Notch1 group (Notch1, Notch2, Notch3, Notch4) and Bmp4.
* Thyroxine binds Thra.
* Thra activates Actg1/Actb.

Genes
* Wnt4 (101826295): wingless-type MMTV integration site family, member 4 [K00408]
* Pfkm (101830760): ATP-dependent 6-phosphofructokinase, muscle type isoform X1 [K00850; EC 2.7.1.11]
* Pfkl (101832271): ATP-dependent 6-phosphofructokinase, liver type isoform X1 [K00850; EC 2.7.1.11]
* Pfkp (101840180): ATP-dependent 6-phosphofructokinase, platelet type isoform X1 [K00850; EC 2.7.1.11]
* Pik3cb (101823280): phosphatidylinositol 4,5-bisphosphate 3-kinase catalytic subunit beta isoform [K00922; EC 2.7.1.153]
* Pik3cd (101828739): phosphatidylinositol 4,5-bisphosphate 3-kinase catalytic subunit delta isoform isoform X4 [K00922; EC 2.7.1.153]
* Pik3ca (101843471): phosphatidylinositol 4,5-bisphosphate 3-kinase catalytic subunit alpha isoform [K00922; EC 2.7.1.153]
* Plcg1 (101824564): LOW QUALITY PROTEIN: 1-phosphatidylinositol 4,5-bisphosphate phosphodiesterase gamma-1 [K01116; EC 3.1.4.11]
* Fxyd2 (106021095): sodium/potassium-transporting ATPase subunit gamma isoform X1 [K01538]
* Atp1a1 (101828029): sodium/potassium-transporting ATPase subunit alpha-1 [K01539; EC 7.2.2.13]
* Atp1a3 (101828152): LOW QUALITY PROTEIN: sodium/potassium-transporting ATPase subunit alpha-3 [K01539; EC 7.2.2.13]
* Atp1a2 (101844313): LOW QUALITY PROTEIN: sodium/potassium-transporting ATPase subunit alpha-2 [K01539; EC 7.2.2.13]
* 101844581: sodium/potassium-transporting ATPase subunit alpha-4 isoform X1 [K01539; EC 7.2.2.13]
* Atp1b1 (101828802): sodium/potassium-transporting ATPase subunit beta-1 [K01540]
* Atp1b2 (101833660): sodium/potassium-transporting ATPase subunit beta-2 [K01540]
* Atp1b3 (101836917): sodium/potassium-transporting ATPase subunit beta-3 isoform X1 [K01540]
* Atp1b4 (101844422): protein ATP1B4 [K01540]
* Dio1 (101839024): type I iodothyronine deiodinase [K01562; EC 1.21.99.4]
* Ctnnb1 (101822512): catenin beta-1 [K02105]
* Bad (101836153): bcl2-associated agonist of cell death isoform X1 [K02158]
* Notch1 (101837819): Notch 1 [K02599]
* Pik3r2 (101829045): phosphatidylinositol 3-kinase regulatory subunit beta isoform X2 [K02649]
* 101831400: phosphatidylinositol 3-kinase regulatory subunit gamma isoform X1 [K02649]
* Pik3r1 (101835039): phosphatidylinositol 3-kinase regulatory subunit alpha isoform X1 [K02649]
* Prkca (101837515): protein kinase C alpha type isoform X1 [K02677; EC 2.7.11.13]
* Hras (101838968): GTPase HRas isoform X1 [K02833]
* Gsk3b (101836282): glycogen synthase kinase-3 beta isoform X1 [K03083; EC 2.7.11.26]
* Prkaca (101840885): cAMP-dependent protein kinase catalytic subunit alpha isoform X1 [K04345; EC 2.7.11.11]
* Prkacb (101841299): cAMP-dependent protein kinase catalytic subunit beta isoform X1 [K04345; EC 2.7.11.11]
* Raf1 (101843997): RAF proto-oncogene serine/threonine-protein kinase isoform X2 [K04366; EC 2.7.11.1]
* Map2k1 (101831139): dual specificity mitogen-activated protein kinase kinase 1 isoform X1 [K04368; EC 2.7.12.2]
* Map2k2 (101822879): dual specificity mitogen-activated protein kinase kinase 2 isoform X1 [K04369; EC 2.7.12.2]
* Mapk1 (101825943): mitogen-activated protein kinase 1 [K04371; EC 2.7.11.24]
* Mapk3 (101841668): LOW QUALITY PROTEIN: mitogen-activated protein kinase 3 [K04371; EC 2.7.11.24]
* Myc (101826382): myc proto-oncogene protein [K04377]
* Casp9 (101844218): caspase-9 [K04399; EC 3.4.22.62]
* Tp53 (101833915): cellular tumor antigen p53 [K04451]
* Akt1 (101825464): RAC-alpha serine/threonine-protein kinase [K04456; EC 2.7.11.1]
* Akt3 (101840296): RAC-gamma serine/threonine-protein kinase [K04456; EC 2.7.11.1]
* Akt2 (101842312): RAC-beta serine/threonine-protein kinase isoform X1 [K04456; EC 2.7.11.1]
* Ep300 (101838297): histone acetyltransferase p300 isoform X1 [K04498; EC 2.3.1.48]
* Crebbp (101842987): CREB-binding protein isoform X1 [K04498; EC 2.3.1.48]
* Ccnd1 (101837554): G1/S-specific cyclin-D1 [K04503]
* Ncor1 (101826693): nuclear receptor co-repressor 1 [K04650]
* Bmp4 (101828063): bone morphogenetic protein 4 [K04662]
* Thra (101823826): thyroid hormone receptor alpha [K05547]
* Actg1 (101839375): actin, cytoplasmic 2 [K05692]
* Actb (101844587): actin, cytoplasmic 1 [K05692]
* Src (101834139): proto-oncogene tyrosine-protein kinase Src isoform X1 [K05704; EC 2.7.10.2]
* Slc9a1 (101829817): sodium/hydrogen exchanger 1 [K05742]
* Pln (101844657): cardiac phospholamban [K05852]
* Atp2a1 (101824306): sarcoplasmic/endoplasmic reticulum calcium ATPase 1 isoform X1 [K05853; EC 7.2.2.10]
* Atp2a3 (101828431): sarcoplasmic/endoplasmic reticulum calcium ATPase 3 isoform X1 [K05853; EC 7.2.2.10]
* Atp2a2 (101841211): sarcoplasmic/endoplasmic reticulum calcium ATPase 2 [K05853; EC 7.2.2.10]
* Plcd3 (101823723): 1-phosphatidylinositol 4,5-bisphosphate phosphodiesterase delta-3 [K05857; EC 3.1.4.11]
* Plcd1 (101829109): 1-phosphatidylinositol 4,5-bisphosphate phosphodiesterase delta-1 isoform X1 [K05857; EC 3.1.4.11]
* Plcd4 (101832098): 1-phosphatidylinositol 4,5-bisphosphate phosphodiesterase delta-4 isoform X1 [K05857; EC 3.1.4.11]
* Plcb1 (101830949): 1-phosphatidylinositol 4,5-bisphosphate phosphodiesterase beta-1 isoform X1 [K05858; EC 3.1.4.11]
* Plcb3 (101834401): 1-phosphatidylinositol 4,5-bisphosphate phosphodiesterase beta-3 isoform X1 [K05858; EC 3.1.4.11]
* Plcb4 (101834708): 1-phosphatidylinositol 4,5-bisphosphate phosphodiesterase beta-4 isoform X1 [K05858; EC 3.1.4.11]
* Plcb2 (101842030): 1-phosphatidylinositol 4,5-bisphosphate phosphodiesterase beta-2 isoform X1 [K05858; EC 3.1.4.11]
* Plcg2 (101831758): 1-phosphatidylinositol 4,5-bisphosphate phosphodiesterase gamma-2 [K05859; EC 3.1.4.11]
* Plce1 (101832834): 1-phosphatidylinositol 4,5-bisphosphate phosphodiesterase epsilon-1 isoform X4 [K05860; EC 3.1.4.11]
* Plcz1 (101829797): 1-phosphatidylinositol 4,5-bisphosphate phosphodiesterase zeta-1 [K05861; EC 3.1.4.11]
* Kat2a (101832605): histone acetyltransferase KAT2A isoform X1 [K06062; EC 2.3.1.48]
* Kat2b (101838937): histone acetyltransferase KAT2B isoform X1 [K06062; EC 2.3.1.48]
* Hdac1 (101822951): histone deacetylase 1 [K06067; EC 3.5.1.98]
* Hdac2 (101836614): histone deacetylase 2 [K06067; EC 3.5.1.98]
* 121139983: histone deacetylase 1-like [K06067; EC 3.5.1.98]
* Pdpk1 (101835018): 3-phosphoinositide-dependent protein kinase 1 isoform X3 [K06276; EC 2.7.11.1]
* Itgav (101826420): integrin alpha-V isoform X1 [K06487]
* Itgb3 (101828005): integrin beta-3 [K06493]
* Mdm2 (101833011): E3 ubiquitin-protein ligase Mdm2 [K06643; EC 2.3.2.27]
* 121134106: LOW QUALITY PROTEIN: E3 ubiquitin-protein ligase Mdm2-like [K06643; EC 2.3.2.27]
* Foxo1 (101827069): forkhead box protein O1 [K07201]
* Mtor (101835701): serine/threonine-protein kinase mTOR isoform X1 [K07203; EC 2.7.11.1]
* Tsc2 (101837089): tuberin isoform X1 [K07207]
* Rheb (110339728): GTP-binding protein Rheb isoform X1 [K07208]
* Slc2a1 (101823763): solute carrier family 2, facilitated glucose transporter member 1 [K07299]
* Dio3 (101833489): thyroxine 5-deiodinase [K07754; EC 1.21.99.3]
* Kras (101835944): GTPase KRas isoform X1 [K07827]
* Nras (101841999): GTPase NRas isoform X1 [K07828]
* 121137054: GTPase NRas-like [K07828]
* Slc16a10 (101832983): monocarboxylate transporter 10 [K08187]
* Slc16a2 (101837301): monocarboxylate transporter 8 [K08231]
* Hif1a (101833248): hypoxia-inducible factor 1-alpha isoform X1 [K08268]
* Thrb (101837895): thyroid hormone receptor beta isoform X1 [K08362]
* Rxra (101830118): retinoic acid receptor RXR-alpha [K08524]
* Rxrb (101837116): LOW QUALITY PROTEIN: retinoic acid receptor RXR-beta [K08525]
* Rxrg (101839118): retinoic acid receptor RXR-gamma isoform X1 [K08526]
* Esr1 (101825539): estrogen receptor [K08550]
* Slco1c1 (101831048): solute carrier organic anion transporter family member 1C1 isoform X3 [K08747]
* Ncoa1 (101843151): nuclear receptor coactivator 1 isoform X1 [K09101; EC 2.3.1.48]
* Gata4 (101843144): transcription factor GATA-4 isoform X1 [K09183]
* Stat1 (101827798): signal transducer and activator of transcription 1-alpha/beta [K11220]
* Ncoa2 (101834433): nuclear receptor coactivator 2 [K11255]
* Ncoa3 (101829568): nuclear receptor coactivator 3 isoform X1 [K11256; EC 2.3.1.48]
* Hdac3 (101828093): histone deacetylase 3 [K11404; EC 3.5.1.98]
* Sin3a (101842943): paired amphipathic helix protein Sin3a [K11644]
* Med17 (101829377): mediator of RNA polymerase II transcription subunit 17 [K15133]
* Med30 (101834456): mediator of RNA polymerase II transcription subunit 30 [K15143]
* Med1 (101840822): mediator of RNA polymerase II transcription subunit 1 isoform X1 [K15144]
* Med4 (101834451): mediator of RNA polymerase II transcription subunit 4 [K15146]
* Med14 (101830462): mediator of RNA polymerase II transcription subunit 14 isoform X2 [K15156]
* Med16 (101843091): mediator of RNA polymerase II transcription subunit 16 isoform X1 [K15159]
* Med12 (101824288): mediator of RNA polymerase II transcription subunit 12 isoform X1 [K15162]
* Med12l (101826465): mediator of RNA polymerase II transcription subunit 12-like protein isoform X1 [K15162]
* Med13 (101823567): mediator of RNA polymerase II transcription subunit 13 [K15164]
* Med13l (101839142): mediator of RNA polymerase II transcription subunit 13-like isoform X3 [K15164]
* Med24 (101823203): mediator of RNA polymerase II transcription subunit 24 isoform X4 [K15167]
* Med27 (101836245): mediator of RNA polymerase II transcription subunit 27 isoform X1 [K15170]
* 101825281: myosin-6 isoform X1 [K17751]
* 106022467: myosin-7 [K17751]
* Rcan1 (101826713): calcipressin-1 isoform X1 [K17901]
* Tbc1d4 (101841445): TBC1 domain family member 4 isoform X1 [K17902]
* Rcan2 (101833929): calcipressin-2 [K17903]
* Dio2 (101835104): LOW QUALITY PROTEIN: type II iodothyronine deiodinase [K17904; EC 1.21.99.4]
* Pfkfb2 (101842182): 6-phosphofructo-2-kinase/fructose-2, 6-bisphosphatase 2 isoform X1 [K19029; EC 2.7.1.105, 3.1.3.46]
* Prkcb (101824743): protein kinase C beta type isoform X1 [K19662; EC 2.7.11.13]
* Prkcg (101828136): LOW QUALITY PROTEIN: protein kinase C gamma type [K19663; EC 2.7.11.13]
* Notch2 (101836323): Notch 2 [K20994]
* Notch3 (101825264): Notch 3 [K20995]
* Notch4 (101842928): Notch 4 [K20996]

The pathway described above: Thyroid hormone signaling pathway - Mesocricetus auratus (golden hamster)
KEGG pathway maua04919
Class: Organismal Systems > Endocrine system
